Pentose phosphate pathway in Gigaspora margarita

Class: Carbohydrate degradation. Proteins placed by automatic annotation (unreviewed entries).

Sub-pathway: D-ribose 5-phosphate from D-ribulose 5-phosphate (non-oxidative stage)
Step 1 of 1: ribose-5-phosphate isomerase (EC 5.3.1.6). Genes: F8M41_005713 (A0A8H3X7N5)
  aldehydo-D-ribose 5-phosphate = D-ribulose 5-phosphate [RHEA:14657]

Sub-pathway: D-glyceraldehyde 3-phosphate and beta-D-fructose 6-phosphate from D-ribose 5-phosphate and D-xylulose 5-phosphate (non-oxidative stage)
Step 2 of 3: transaldolase (EC 2.2.1.2). Genes: F8M41_018020 (A0A8H3WRR9), F8M41_008291 (A0A8H4A2F5), F8M41_007868 (A0A8H4A319), F8M41_008292 (A0A8H4A4P3), F8M41_020031 (A0A8H4AIZ3), F8M41_013874 (A0A8H4AS19), F8M41_013875 (A0A8H4ASA2)
  D-sedoheptulose 7-phosphate + D-glyceraldehyde 3-phosphate = D-erythrose 4-phosphate + beta-D-fructose 6-phosphate [RHEA:17053]

Sub-pathway: D-ribulose 5-phosphate from D-glucose 6-phosphate (oxidative stage)
Step 1 of 3: glucose-6-phosphate dehydrogenase (NADP(+)) (EC 1.1.1.49); glucose-6-phosphate dehydrogenase [NAD(P)(+)] (EC 1.1.1.363). Genes: F8M41_018019 (A0A8H4AM72)
  D-glucose 6-phosphate + NADP(+) = 6-phospho-D-glucono-1,5-lactone + NADPH + H(+) [RHEA:15841]
Step 2 of 3: 6-phosphogluconolactonase (EC 3.1.1.31). Genes: F8M41_009471 (A0A8H4A1P3), F8M41_003079 (A0A8H4A6T3)
  6-phospho-D-glucono-1,5-lactone + H2O = 6-phospho-D-gluconate + H(+) [RHEA:12556]
Step 3 of 3: phosphogluconate dehydrogenase (NADP(+)-dependent, decarboxylating) (EC 1.1.1.44). Genes: F8M41_018798 (A0A8H4EL50)
  6-phospho-D-gluconate + NADP(+) = D-ribulose 5-phosphate + CO2 + NADPH [RHEA:10116]

Sub-pathway: D-xylulose 5-phosphate from D-ribulose 5-phosphate (non-oxidative stage)
Step 1 of 1: ribulose-phosphate 3-epimerase (EC 5.1.3.1). Genes: F8M41_012125 (A0A8H3X075)
  D-ribulose 5-phosphate = D-xylulose 5-phosphate [RHEA:13677]
